Organism: Camelina sativa
Source: PlantRegMap
Method: promoter motif matches that lie in conserved elements or pass the FunTFBS conservation filter

Targets with a functional binding site (FunTFBS) (1633):
Csa14g063540, Csa11g072120, Csa16g038230, Csa04g030580, Csa03g009860, Csa08g058860, Csa17g099020, Csa13g052720, Csa19g026400, Csa14g006150, Csa12g053060, Csa14g067320, Csa03g018950, Csa16g001130, Csa11g071860, Csa11g007440, Csa06g054340, Csa02g045340, Csa02g076190, Csa10g011200, Csa14g038390, Csa10g010050, Csa05g095400, Csa15g076400, Csa11g033900,
Csa15g019770, Csa05g007150, Csa19g048070, Csa18g020820, Csa02g039100, Csa12g015780, Csa04g049320, Csa16g044200, Csa01g019210, Csa05g003840, Csa15g071920, Csa07g002500, Csa12g028040, Csa08g011380, Csa09g085440, Csa16g052190, Csa14g007620, Csa18g021680, Csa17g093080, Csa15g002020, Csa13g052980, Csa04g036540, Csa03g031880, Csa07g002880, Csa03g013770,
Csa05g016600, Csa06g052140, Csa05g020650, Csa06g033270, Csa13g001140, Csa13g050120, Csa19g021760, Csa09g078590, Csa01g018680, Csa11g009710, Csa03g006480, Csa04g038300, Csa16g034610, Csa12g003280, Csa01g010050, Csa08g057070, Csa11g012740, Csa07g046520, Csa14g048580, Csa02g047650, Csa09g067830, Csa10g047500, Csa12g047030, Csa13g021750, Csa12g051900,
Csa03g056130, Csa12g053140, Csa10g031870, Csa03g022980, Csa17g093440, Csa08g057150, Csa11g033110, Csa12g063240, Csa04g034020, Csa10g027850, Csa14g048880, Csa08g050120, Csa08g010030, Csa02g016090, Csa01g027250, Csa17g028680, Csa06g002320, Csa02g002240, Csa02g073590, Csa11g007280, Csa07g064730, Csa06g030850, Csa13g019410, Csa11g064600, Csa12g051140,
Csa17g008380, Csa11g023190, Csa14g017590, Csa16g001060, Csa09g058570, Csa02g073950, Csa01g003380, Csa11g005160, Csa02g007580, Csa05g094320, Csa15g020860, Csa14g027950, Csa08g048550, Csa18g024470, Csa03g059240, Csa14g064730, Csa15g020980, Csa11g030600, Csa05g093910, Csa13g054340, Csa07g002370, Csa03g011320, Csa06g022650, Csa11g025150, Csa08g043570,
Csa01g015420, Csa20g023660, Csa11g102730, Csa08g001980, Csa11g037210, Csa06g039940, Csa20g017470, Csa07g012470, Csa05g009720, Csa02g049810, Csa09g068410, Csa19g013970, Csa10g007320, Csa07g012240, Csa20g001850, Csa11g082650, Csa11g033850, Csa02g005280, Csa08g017210, Csa05g013670, Csa20g081870, Csa18g035330, Csa11g062800, Csa02g046510, Csa12g024730,
Csa10g013210, Csa11g088810, Csa09g061260, Csa15g018350, Csa05g017400, Csa11g007050, Csa05g014640, Csa09g068620, Csa06g044780, Csa17g004040, Csa01g020260, Csa13g030910, Csa14g012200, Csa15g017880, Csa18g009680, Csa12g026220, Csa09g058860, Csa19g035560, Csa16g053900, Csa02g076700, Csa19g054830, Csa17g087970, Csa11g089220, Csa07g035700, Csa08g062530,
Csa11g083980, Csa11g018950, Csa17g026110, Csa20g027360, Csa04g063300, Csa20g008190, Csa08g050410, Csa03g014150, Csa02g015770, Csa15g008360, Csa04g065570, Csa02g058310, Csa01g023320, Csa13g006250, Csa19g021660, Csa06g024950, Csa04g007760, Csa09g050380, Csa15g007650, Csa06g043830, Csa06g027470, Csa11g041530, Csa09g064790, Csa11g085260, Csa12g002610,
Csa15g009910, Csa16g045730, Csa05g033880, BUB3.1, Csa01g009680, Csa20g016320, Csa14g032850, Csa18g038820, Csa16g053010, Csa10g017290, Csa17g025350, Csa20g006560, Csa19g031600, Csa05g017450, Csa16g042840, Csa01g021190, Csa15g042940, Csa16g008260, Csa16g028550, Csa14g064400, Csa11g092190, Csa10g020020, Csa11g014960, Csa15g012720, Csa02g065480,
Csa05g015870, Csa04g054720, Csa06g026000, Csa12g056720, Csa10g009600, Csa09g086330, Csa13g030620, Csa20g002350, Csa11g011600, Csa17g092180, Csa20g021040, Csa11g010070, Csa11g010870, Csa14g049320, Csa16g043620, Csa16g043500, Csa09g079310, Csa18g033020, Csa07g026230, Csa01g017410, Csa08g063100, Csa14g024800, Csa06g041140, Csa11g104140, Csa07g059410,
Csa06g025670, Csa12g078260, Csa15g082730, Csa02g049760, Csa16g041470, Csa18g038890, Csa18g009990, Csa01g029600, Csa02g051990, Csa11g023430, Csa11g007090, Csa00668s020, Csa01g039770, Csa13g056930, Csa03g011840, Csa11g023320, Csa02g073940, Csa02g006260, Csa03g036940, Csa16g045700, Csa17g024820, Csa14g009860, Csa14g057490, Csa20g018140, Csa16g048450,
Csa09g053080, Csa01g011270, Csa06g052150, Csa12g004770, Csa19g013790, Csa03g001970, Csa05g062140, Csa12g009720, Csa05g012710, Csa09g058410, Csa09g072290, Csa07g063440, Csa02g005080, Csa13g055340, Csa00430s060, Csa19g012360, Csa14g059090, Csa03g027080, Csa20g021940, Csa15g032440, Csa07g039610, Csa16g043570, Csa18g038850, Csa19g028190, Csa12g015930,
Csa05g093710, Csa01g022810, Csa19g023810, Csa15g011060, Csa17g014290, Csa10g004530, Csa08g061320, Csa10g022140, Csa08g063420, Csa14g014810, Csa18g035730, Csa06g030440, Csa12g013610, Csa11g035530, Csa05g016120, Csa18g031230, Csa08g061460, Csa05g081680, Csa16g043730, Csa11g084790, Csa03g010880, Csa10g023100, Csa10g013190, Csa18g027210, Csa14g016810,
Csa07g046030, Csa15g019760, Csa14g012250, Csa11g036960, Csa14g011350, Csa19g058160, Csa14g020390, Csa17g055550, Csa03g059390, Csa16g043160, Csa18g038160, Csa04g067900, Csa17g004070, Csa08g008200, Csa10g028900, Csa19g022890, Csa13g055980, Csa12g074610, Csa10g051760, Csa17g006980, Csa10g020170, Csa19g054600, Csa11g078330, Csa12g020820, Csa20g023650,
Csa05g001810, Csa06g030330, Csa17g029080, Csa14g005400, Csa12g001090, Csa05g002360, Csa16g034020, Csa18g021960, Csa05g009780, Csa01g025100, Csa11g093580, Csa04g043330, Csa06g051700, Csa16g001000, Csa13g003030, Csa14g060470, Csa07g038290, Csa11g012400, Csa19g011720, Csa18g028520, Csa19g013110, Csa05g041360, Csa03g038630, Csa17g010100, Csa13g018020,
Csa16g001390, Csa03g014160, Csa15g015370, Csa10g049640, Csa12g026580, Csa10g004290, Csa07g033370, Csa14g034850, Csa02g058760, Csa19g027360, Csa07g055150, Csa14g064290, Csa10g013820, Csa17g022320, Csa07g016360, Csa11g013540, Csa02g073280, Csa11g088900, Csa19g054940, Csa15g015720, Csa15g003630, Csa12g008350, Csa18g039180, Csa16g043490, Csa17g029790,
Csa01g025090, Csa15g011080, Csa20g003010, Csa12g077640, Csa14g030310, Csa07g045700, Csa19g028070, Csa18g005480, Csa10g040760, Csa18g027100, Csa13g017320, Csa04g029410, Csa17g046050, Csa06g037800, Csa17g029800, Csa03g025260, Csa09g095960, Csa13g017460, Csa03g022190, Csa16g046080, Csa01g017520, Csa10g042420, Csa08g053490, Csa19g001440, Csa08g010870,
Csa02g037960, Csa04g033640, Csa11g012190, Csa18g020810, Csa12g033760, Csa01g007740, Csa04g050160, Csa19g006410, Csa16g043300, Csa01g007820, Csa15g008450, Csa07g053410, Csa01g018190, Csa13g003670, Csa03g062120, Csa17g022150, Csa12g034710, Csa05g009680, Csa12g016360, Csa04g046570, Csa03g060000, Csa12g025240, Csa19g024490, Csa01g030480, Csa05g092800,
Csa08g062380, Csa02g033690, Csa01g044170, Csa14g036250, Csa02g061810, Csa05g023110, Csa18g010240, Csa07g056460, Csa03g062150, Csa05g093610, Csa02g047740, Csa09g070460, Csa15g023920, Csa03g014600, Csa09g090310, Csa03g061070, Csa07g048130, Csa11g053430, Csa08g004810, Csa14g027910, Csa13g019270, Csa11g010450, Csa03g022860, Csa07g052330, Csa04g065920,
Csa17g022140, Csa07g051660, Csa20g003160, Csa08g007570, Csa16g042260, Csa05g016030, Csa10g003060, Csa11g037200, Csa09g073980, Csa15g015500, Csa20g016060, Csa02g072910, Csa16g032630, Csa04g052250, Csa10g028110, Csa11g074810, Csa20g046270, Csa05g063400, Csa05g016610, Csa05g086290, Csa12g009460, Csa16g045350, Csa06g020430, Csa16g001640, Csa13g057010,
Csa11g012060, Csa14g001890, Csa04g039520, Csa06g006890, Csa16g001140, Csa06g019730, Csa20g009640, Csa17g026060, Csa15g036970, Csa04g033460, Csa11g050940, Csa03g033860, Csa11g082470, Csa11g101140, Csa15g022860, Csa01g027520, Csa05g003900, Csa06g019340, Csa07g056550, Csa19g011800, Csa17g024960, Csa16g048630, Csa11g093780, Csa03g006730, Csa05g002680,
Csa20g018440, Csa01g011260, Csa08g022940, Csa11g012180, Csa13g017610, Csa03g026050, Csa04g042000, Csa15g020850, Csa13g054030, Csa08g043770, Csa03g025370, Csa09g069370, Csa11g014160, Csa00518s180, Csa18g039320, Csa01g015430, Csa14g064720, Csa13g007270, Csa14g021310, Csa13g053600, Csa02g061460, Csa08g055660, Csa15g003110, Csa09g061840, Csa04g037630,
Csa00430s110, Csa03g022700, Csa13g021220, Csa12g011360, Csa10g021840, Csa17g098750, Csa09g059010, Csa19g050710, Csa03g056740, Csa14g027110, Csa06g019770, Csa19g014740, Csa11g036610, Csa17g014360, Csa17g030300, Csa06g048250, Csa09g058220, Csa01g038360, Csa17g003670, Csa12g004860, Csa12g036790, Csa10g018190, Csa03g010060, Csa09g068630, Csa10g027590,
Csa18g011230, Csa11g086030, Csa03g033490, Csa15g010670, Csa11g062790, Csa15g020810, Csa17g022310, Csa15g010280, Csa12g047040, Csa16g038990, Csa07g058110, Csa18g025330, Csa05g034220, Csa03g061510, Csa12g037130, Csa20g009160, Csa03g031150, Csa14g013580, Csa16g038240, Csa02g047730, Csa15g014720, Csa05g009760, Csa17g098500, Csa09g041040, Csa11g102310,
Csa12g046790, Csa19g054790, Csa06g026020, Csa08g010860, Csa01g003020, Csa16g038630, Csa11g033440, Csa10g001060, Csa19g010390, Csa04g041920, Csa11g030860, Csa06g027840, Csa03g033500, Csa18g023090, Csa03g023030, Csa04g063230, Csa02g074510, Csa20g048560, Csa15g020820, Csa18g029520, Csa01g001950, Csa09g082720, Csa01g010040, Csa10g001050, Csa10g008790,
Csa12g046780, Csa06g022620, Csa02g074920, Csa06g012770, Csa09g086190, Csa10g020350, Csa03g025540, Csa03g020880, Csa09g095630, Csa11g077010, Csa18g005520, Csa15g003120, Csa19g012000, Csa13g017630, Csa09g085900, Csa10g011390, Csa03g046940, Csa06g043500, Csa16g048950, Csa11g102140, Csa05g041310, Csa06g039930, Csa03g061520, Csa04g060610, Csa09g079790,
Csa05g016790, Csa08g062490, Csa11g083630, Csa11g009660, Csa12g008770, Csa04g057700, Csa08g002670, Csa03g028870, Csa04g037790, Csa08g059980, Csa17g084480, Csa03g029260, Csa10g001430, Csa17g043270, Csa06g026770, Csa09g086340, Csa15g048370, Csa09g093070, Csa16g035200, Csa04g049710, Csa19g031080, Csa11g004230, Csa02g075940, Csa11g066490, Csa08g004690,
Csa05g009790, Csa08g049380, Csa11g015060, Csa11g017940, Csa01g011080, Csa16g043780, Csa06g022150, CRF5, Csa03g031870, Csa06g052130, Csa16g043120, Csa16g042830, Csa19g025710, Csa11g081800, Csa16g041190, Csa17g089910, Csa06g053690, Csa01g043980, Csa06g009650, Csa08g062560, Csa12g037120, Csa09g087660, Csa11g101290, Csa19g026930, Csa06g012620,
Csa11g009020, Csa15g021380, Csa14g009300, Csa02g049260, Csa02g073750, Csa17g004110, Csa17g042150, Csa13g001840, Csa05g002900, Csa11g089470, Csa19g002760, Csa15g059750, Csa16g035770, Csa01g020740, Csa09g062650, Csa17g012840, Csa11g082640, Csa01g019020, Csa13g002030, Csa11g017630, Csa02g071540, Csa03g059230, Csa12g013160, Csa17g028430, Csa14g067400,
Csa15g029440, Csa10g033250, Csa12g001490, Csa13g056180, Csa16g003590, Csa14g002760, Csa02g069980, Csa16g002580, Csa04g054380, Csa09g079020, Csa17g095310, Csa17g069230, Csa04g066310, Csa17g008680, Csa19g013780, Csa13g017380, Csa12g060220, Csa01g017750, Csa18g037290, Csa01g038370, Csa20g016050, Csa07g046160, Csa10g029650, Csa12g025550, Csa06g038690,
Csa15g018260, Csa20g009100, Csa15g012910, Csa17g020700, Csa11g102360, Csa19g020660, Csa10g031710, Csa09g050030, Csa20g015460, Csa16g048440, Csa13g010770, Csa09g067720, Csa17g008230, Csa11g102300, Csa15g048570, Csa11g059630, Csa10g046820, Csa20g070150, Csa04g046560, Csa01g034880, Csa17g029680, Csa04g042140, Csa09g059020, Csa08g008550, Csa19g040860,
Csa09g086550, Csa12g057020, Csa09g070000, Csa07g045710, Csa02g059120, Csa06g043330, Csa17g025010, Csa08g007650, Csa04g050120, Csa05g002330, Csa07g007680, Csa10g029660, Csa11g093570, Csa12g026540, Csa18g032490, Csa09g078580, Csa03g005080, Csa13g055400, Csa19g031410, Csa11g093770, Csa18g023190, Csa02g045330, Csa17g002230, Csa17g034620, Csa06g038250,
Csa02g074790, Csa07g026040, Csa17g094160, Csa02g001520, Csa11g002930, Csa09g047790, Csa14g031470, Csa03g011830, Csa19g015090, Csa06g026010, Csa08g062910, Csa09g087670, Csa16g030980, Csa10g004890, Csa08g044270, Csa06g029470, Csa18g021760, Csa11g085320, Csa17g055570, Csa01g041830, Csa19g054960, Csa12g013810, Csa11g031100, Csa09g050020, Csa12g051650,
Csa03g019080, Csa14g011580, Csa19g043430, Csa05g018950, Csa04g057320, Csa13g014530, Csa12g009080, Csa05g035390, Csa15g026610, Csa14g012190, Csa12g002500, Csa03g030510, Csa05g017660, Csa02g058190, Csa10g020160, Csa05g021660, Csa13g013570, Csa15g041760, Csa14g036890, Csa11g104400, Csa11g083970, Csa18g035170, Csa17g024100, Csa01g044180, Csa16g001500,
Csa09g087650, Csa13g006410, Csa19g005810, Csa11g008790, Csa11g007080, Csa11g064620, Csa08g005790, Csa17g094270, Csa16g035760, Csa12g033770, Csa02g020310, Csa10g002540, Csa19g048600, Csa02g002460, Csa10g004500, Csa05g005540, Csa08g008010, Csa11g099140, Csa09g079670, Csa02g068360, Csa12g022320, Csa17g008850, Csa13g009890, Csa01g008270, Csa08g011230,
Csa06g025660, Csa03g036970, Csa15g024880, Csa11g092230, Csa02g073870, Csa02g029640, Csa02g057580, Csa10g020360, Csa17g088500, Csa08g022700, Csa13g001950, Csa11g084800, Csa04g037800, Csa14g023900, Csa12g024740, Csa15g052680, Csa14g063210, Csa18g023100, Csa11g017020, Csa09g088130, Csa02g073570, Csa06g044130, Csa05g015300, Csa10g017330, Csa20g024650,
Csa13g008840, Csa11g070600, Csa19g020670, Csa04g052070, Csa05g026890, Csa14g012130, Csa06g026200, Csa15g043070, Csa01g017820, Csa01g013410, Csa10g010190, Csa07g051830, Csa03g060340, Csa06g033250, Csa05g012260, Csa11g093030, Csa11g102610, Csa18g002670, Csa02g072730, Csa15g016360, Csa19g025020, Csa13g002130, Csa10g029590, Csa11g091750, Csa18g023450,
Csa06g051760, Csa19g048590, Csa15g010310, Csa08g052580, Csa12g068230, Csa11g088300, Csa05g094480, Csa11g103100, Csa11g043430, Csa11g006610, Csa02g037680, Csa18g039560, Csa11g098630, Csa10g049620, Csa11g059030, Csa04g049080, Csa04g065960, Csa11g007270, Csa01g020580, Csa01g039680, Csa06g020420, Csa05g092940, Csa18g037810, Csa11g007100, Csa02g028430,
Csa01g019730, Csa03g015120, Csa12g036750, Csa12g007590, Csa05g002910, Csa04g038980, Csa13g001630, Csa18g038480, Csa10g016470, Csa18g038650, Csa11g014780, Csa03g028410, Csa15g076410, Csa07g046170, Csa14g030700, Csa16g031360, Csa04g053880, Csa12g047060, Csa16g016930, PSBO1, Csa01g016460, Csa06g041310, Csa11g021250, Csa07g003900, Csa05g002370,
Csa20g002220, Csa04g063500, Csa08g054030, SUR1, Csa09g004550, Csa12g003970, Csa05g018970, Csa11g091170, Csa17g025310, Csa07g062260, Csa10g049170, Csa01g031720, Csa04g060940, Csa15g015380, Csa13g002810, Csa10g007310, Csa04g038940, Csa13g021740, Csa14g007610, Csa08g044090, Csa01g039810, Csa08g028140, Csa16g035880, Csa11g102090, Csa08g062700,
Csa06g028300, Csa02g044960, Csa10g008020, Csa02g041670, Csa17g010850, Csa03g025040, Csa12g015920, Csa01g018250, Csa08g057650, Csa01g016580, Csa06g039260, Csa11g089540, Csa19g035950, Csa10g019500, Csa15g030540, Csa07g057900, Csa07g054020, Csa19g013130, Csa17g019670, Csa02g051740, Csa03g017590, Csa15g002000, Csa15g020800, Csa12g084140, Csa03g022990,
Csa17g015550, Csa18g023200, Csa13g011950, Csa11g001120, Csa04g034180, Csa19g019170, Csa14g013680, Csa09g080390, Csa15g076310, Csa14g015490, Csa18g017490, Csa10g007980, Csa19g012350, Csa06g049550, Csa03g053070, Csa11g103090, Csa14g035480, Csa14g036240, Csa02g065470, Csa11g071130, Csa08g053190, Csa13g015680, Csa06g044720, Csa03g023040, Csa10g007970,
Csa02g066980, Csa02g058200, Csa06g034380, Csa15g031370, Csa12g062950, Csa15g018700, Csa09g084210, Csa13g021270, Csa13g003170, Csa10g046990, Csa17g013450, Csa17g043280, Csa09g019720, Csa07g033720, Csa15g020220, Csa10g013140, Csa08g062500, Csa11g005940, Csa03g055530, Csa13g019190, Csa04g019820, Csa16g055130, Csa11g089510, Csa04g051920, Csa17g024140,
Csa04g065740, Csa15g012900, Csa04g065190, Csa18g037800, Csa02g007970, Csa20g002170, Csa06g026210, Csa12g002210, Csa20g066480, Csa06g048790, Csa16g016660, Csa19g010480, Csa09g085890, Csa03g023140, Csa13g010760, Csa12g047070, Csa11g085270, Csa17g026100, Csa06g027940, Csa10g022130, Csa08g044480, Csa05g015100, Csa07g047210, Csa19g007760, Csa19g027350,
Csa06g025890, Csa04g057280, Csa02g007440, Csa08g062390, Csa10g006890, Csa09g061110, Csa03g023570, Csa13g048080, Csa09g094930, Csa01g003030, Csa02g061530, Csa17g023190, Csa10g049490, Csa10g007640, Csa04g044390, Csa11g088040, Csa06g041480, Csa12g048410, Csa08g010830, Csa02g070140, Csa03g020310, Csa06g043940, Csa12g008940, Csa13g048710, Csa07g052090,
Csa07g046270, Csa16g050410, Csa08g061730, Csa01g030000, Csa17g010870, Csa07g036300, Csa03g016340, Csa06g022530, Csa12g007650, Csa19g001360, Csa08g041770, Csa15g009750, Csa02g005010, Csa20g005120, Csa20g002340, Csa02g019940, Csa14g024480, Csa16g052070, Csa19g049280, Csa19g048380, Csa19g033550, Csa07g054420, Csa11g008750, Csa12g056750, Csa01g017610,
Csa03g020320, Csa18g042400, Csa15g017780, Csa02g069760, Csa15g055530, Csa15g010270, Csa16g003580, Csa07g034090, Csa16g027720, Csa20g066950, Csa08g053200, Csa09g071860, Csa14g018280, Csa20g006870, Csa13g048480, Csa05g034580, Csa09g093210, Csa06g022630, Csa02g072870, Csa18g028870, Csa09g098890, Csa11g064300, Csa11g092180, Csa14g013950, Csa06g031660,
Csa10g031080, Csa11g007060, Csa12g011770, Csa01g011070, Csa15g003520, Csa04g044010, Csa03g014090, Csa01g001500, Csa13g010700, Csa17g043260, Csa10g031460, Csa10g022110, Csa04g062500, Csa15g055700, Csa03g030100, Csa15g076090, Csa15g019270, Csa03g030890, Csa18g033010, Csa05g015820, Csa11g101650, Csa16g009450, Csa14g025020, Csa07g040190, Csa09g042760,
Csa10g032850, Csa06g019780, Csa14g024180, Csa10g025250, Csa13g031140, Csa04g049890, Csa14g007820, Csa10g027830, Csa07g005450, Csa15g064370, Csa17g022750, Csa03g001130, Csa04g033470, Csa13g009300, Csa15g008990, Csa03g024090, Csa20g034600, Csa04g058120, Csa19g023890, Csa01g012060, Csa02g058320, Csa08g053780, Csa17g014370, Csa04g040830, Csa05g031760,
Csa17g024950, Csa09g079320, Csa05g018520, Csa16g016010, Csa09g061300, Csa09g096770, Csa11g104850, Csa12g077480, Csa20g012190, Csa18g005470, Csa09g078700, Csa11g090580, Csa02g073520, Csa03g036930, Csa05g003690, Csa20g018290, Csa18g034720, Csa17g013460, Csa07g013320, Csa14g028050, Csa11g012250, Csa08g054400, Csa14g035170, Csa04g043990, Csa12g007660,
Csa17g024640, Csa16g044650, Csa14g006210, Csa08g057710, Csa12g037550, Csa05g032040, Csa16g043310, Csa02g071550, Csa19g016210, Csa14g011340, Csa02g069970, Csa01g001650, Csa10g011560, Csa20g002050, Csa03g004150, Csa01g039670, Csa12g020660, Csa19g024480, Csa02g065770, Csa07g052980, Csa18g038660, Csa03g017420, Csa14g024660, Csa04g039870, Csa17g095350,
Csa19g021540, Csa02g043280, Csa02g032140, Csa20g002550, Csa16g006250, Csa13g002140, Csa17g070920, Csa02g045060, Csa00441s060, Csa18g025630, Csa11g071050, Csa18g038810, Csa10g003770, Csa11g024850, Csa14g060480, Csa05g084930, Csa01g013420, Csa02g042890, Csa01g029800, Csa06g037090, Csa01g009270, Csa08g044230, Csa16g003620, Csa02g062450, Csa14g006640,
Csa19g012390, Csa11g030850, Csa20g067580, Csa20g040640, Csa14g021740, Csa20g012120, Csa09g072300, Csa19g036810, Csa07g014840, Csa14g024560, Csa13g008780, Csa18g021090, Csa06g038180, Csa09g072600, Csa03g001610, Csa08g022710, Csa10g011330, Csa14g024550, Csa10g031970, Csa06g006680, Csa11g033890, Csa17g092770, Csa19g057670, Csa11g005830, Csa20g024660,
Csa14g024360, Csa19g015940, Csa11g090890, Csa05g026880, Csa14g025870, Csa11g102100, Csa01g016690, Csa14g038270, Csa13g020060, Csa03g023740, Csa17g016390, Csa02g076690, Csa00532s280, Csa13g043140, Csa11g004060, Csa13g053560, Csa10g035920, Csa06g053340, Csa11g074050, Csa10g009180, Csa05g009750, Csa07g057910, Csa11g004220, Csa18g039970, Csa06g051980,
Csa14g018440, Csa11g034660, Csa12g037540, Csa02g005000, Csa11g011030, Csa01g031980, Csa18g002260, Csa08g049830, Csa06g022640, Csa04g030570, Csa10g027820, Csa04g039890, Csa11g102330, Csa12g062900, Csa02g037670, Csa08g055590, Csa13g007380, Csa02g059070, Csa10g022100, Csa09g084000, Csa20g024230, Csa13g010710, Csa20g006670, Csa18g014000, Csa15g019510,
Csa14g030460, Csa11g019860, Csa10g004280, Csa17g014220, Csa08g060300, Csa20g021170, Csa09g084620, Csa09g088220, Csa08g052730, Csa16g002390, Csa18g028840, Csa06g044890, Csa11g071290, Csa05g003300, Csa03g046630, Csa08g001570, Csa08g049210, Csa16g008110, Csa20g001220, Csa15g019690, Csa20g002230, Csa07g008720, Csa17g013700, Csa13g050420, Csa09g086790,
Csa09g087890, Csa18g017430, Csa08g035070, Csa01g016600, Csa00578s050, Csa10g012670, Csa14g020690, Csa07g003910, Csa07g016060, Csa19g006590, Csa20g045970, Csa01g025630, Csa20g027350, Csa10g034840, Csa02g064280, Csa01g032600, Csa08g060560, Csa16g006480, Csa04g030350, Csa17g030840, Csa14g054310, Csa15g019410, Csa19g028960, Csa02g075190, Csa14g024490,
Csa03g028730, Csa07g016110, Csa17g037660, Csa06g039220, Csa01g030740, Csa11g011020, Csa11g055740, Csa18g010780, Csa05g001360, Csa15g076270, Csa05g094920, Csa20g041620, Csa14g020680, Csa03g046640, Csa20g012130, Csa12g002720, Csa04g054110, Csa00532s200, Csa04g053960, Csa15g010680, Csa01g041210, Csa19g021020, Csa06g036860, Csa09g093260, Csa07g051940,
Csa07g053690, Csa10g029170, Csa16g043970, Csa04g051490, Csa02g051950, Csa07g001070, Csa05g033890, Csa14g010770, Csa13g018870, Csa11g102980, Csa20g046280, Csa20g003250, Csa18g010030, Csa11g059020, Csa04g039410, Csa12g078270, Csa13g028920, Csa10g031120, Csa19g025720, Csa07g036570, Csa20g077500, Csa18g023950, Csa15g002890, Csa06g039030, Csa18g021950,
Csa13g055410, Csa09g093560, Csa13g015500, Csa07g011620, Csa04g054840, Csa03g013500, Csa00532s190, Csa12g042740, Csa02g073580, Csa15g023080, Csa05g014810, Csa15g020830, Csa16g009330, Csa19g021900, Csa20g009740, Csa13g009010, Csa10g007490, Csa06g034390, Csa10g010210, Csa02g062630, Csa07g051260, Csa18g042410, Csa13g021280, Csa14g008870, Csa17g092190,
Csa14g061640, Csa04g064960, Csa07g054050, Csa17g094710, Csa19g020580, Csa19g025700, Csa14g005000, Csa03g032500, Csa02g026870, Csa04g040220, Csa14g035220, Csa13g036330, Csa13g036340, Csa14g009850, Csa10g006210, Csa12g045530, Csa09g013010, Csa12g077500, Csa07g023670, Csa14g028060, Csa08g002080, Csa03g026610, Csa02g002470, Csa07g013330, Csa03g002760,
TAF14, Csa18g030340, Csa09g064440, Csa03g046950, Csa11g061450, Csa12g034430, Csa12g026590, Csa18g029510, Csa14g023330, Csa16g007530, Csa10g004650, Csa07g056900, Csa01g012980, Csa10g033320, Csa01g019600, Csa02g037970, Csa06g052590, Csa12g053150, Csa13g001460, Csa20g021320, Csa03g023300, Csa05g007450, Csa10g021880, Csa03g036980, Csa05g003970,
Csa13g007950, Csa12g008780, Csa02g004920, Csa19g031090, Csa07g048000, Csa05g085670, Csa02g035130, Csa08g006530, Csa20g018240, Csa14g006390, Csa07g052080, Csa04g063550, Csa19g022360, Csa05g017850, Csa00518s170, Csa00441s070, Csa11g018940, Csa20g002930, Csa04g034030, Csa06g053300, Csa18g022870, Csa04g042560, Csa04g029190, Csa04g016640, Csa06g028680,
Csa18g035340, Csa20g017060, Csa12g015990, Csa11g006600, Csa11g023180, Csa11g001140, Csa14g003210, Csa14g013760, Csa03g062060, Csa18g027220, Csa01g009670, Csa15g008250, Csa10g011320, Csa07g046360, Csa02g042880, Csa12g063040, Csa07g051840, Csa09g086770, Csa05g092950, Csa13g018260, Csa12g008930, Csa10g024470, Csa12g001080, Csa12g081690, Csa13g002020,
Csa08g004960, Csa19g039250, Csa11g036620, Csa15g002190, Csa02g043420, Csa17g010880, Csa15g079420, Csa06g029170, Csa02g011170, Csa04g042780, Csa01g005140, Csa03g018940, Csa08g056520, Csa11g007070, Csa09g046630, Csa03g060970, Csa16g043740, Csa15g046910, Csa11g083870, Csa17g037350, Csa07g034210, Csa11g033100, Csa10g011750, Csa04g040800, Csa13g019170,
Csa17g018740, Csa20g068810, Csa08g059070, Csa07g053420, Csa05g020840, Csa07g040200, Csa18g002370, Csa02g010930

Regulon: Csa05g017850 targets
